Organism: Beta vulgaris
Source: MapMan bin assignment (PLAZA 5.0)

Genes assigned to this bin (1):
- EL10Ac5g12377

MapMan bin: Lipid metabolism > glycerolipid biosynthesis > phosphatidylethanolamine > mitochondrial phosphatidylserine decarboxylation pathway > phosphatidylserine decarboxylase
Identifier: 5.2.4.3.3
Parent bin: Lipid metabolism > glycerolipid biosynthesis > phosphatidylethanolamine > mitochondrial phosphatidylserine decarboxylation pathway
